Fatty acid activation in Salinibacillus kushneri CGMCC 1 3566
Subsystem of EMBL GEMs Salinibacillus kushneri CGMCC 1 3566, a genome-scale metabolic model of Salinibacillus kushneri CGMCC 1 3566. It holds 3 reactions and 4 genes.
The model file names no subsystems; reactions are grouped by the subsystem or pathway that their identifiers have in BiGG, VMH, KEGG or MetaCyc, so a group may be only a fragment of its pathway.

1. Fatty acid  CoA ligase  hexadecanoate, EC 6.2.1.3
   ATP + CoA + Hexadecanoate (n-C16:0) -> AMP + Palmitoyl-CoA (n-C16:0CoA) + Diphosphate  (cytosol)
   Genes: WP_093131496.1 or WP_093132187.1 or WP_093134868.1 or WP_093135983.1

2. Fatty acid  CoA ligase  hexadecenoate
   ATP + CoA + Hexadecenoate (n-C16:1) -> AMP + Hexadecenoyl-CoA (n-C16:1CoA) + Diphosphate  (cytosol)
   Genes: WP_093131496.1 or WP_093132187.1 or WP_093135983.1

3. Fatty acid  CoA ligase  octadecenoate
   ATP + CoA + Octadecenoate (n-C18:1) -> AMP + Octadecenoyl-CoA (n-C18:1CoA) + Diphosphate  (cytosol)
   Genes: WP_093131496.1 or WP_093132187.1 or WP_093135983.1

Genes: WP_093131496.1, WP_093132187.1, WP_093134868.1, WP_093135983.1